(R)-pantothenate biosynthesis in Candida maltosa Xu316

Class: Cofactor biosynthesis. Proteins placed by automatic annotation (unreviewed entries).

Sub-pathway: (R)-pantoate from 3-methyl-2-oxobutanoate
Step 1 of 2: 3-methyl-2-oxobutanoate hydroxymethyltransferase (EC 2.1.2.11). Genes: G210_3161 (M3HH38)
  (6R)-5,10-methylene-5,6,7,8-tetrahydrofolate + 3-methyl-2-oxobutanoate + H2O = 2-dehydropantoate + (6S)-5,6,7,8-tetrahydrofolate [RHEA:11824]

Sub-pathway: (R)-pantothenate from (R)-pantoate and beta-alanine
Step 1 of 1: pantoate--beta-alanine ligase (AMP-forming) (EC 6.3.2.1). Genes: G210_0573 (M3K0I5)
  (R)-pantoate + beta-alanine + ATP = (R)-pantothenate + AMP + diphosphate + H(+) [RHEA:10912]
